A KEGG organism pathway
Organism: Staphylococcus nepalensis (Prokaryotes > Bacteria > Bacilli > Staphylococcus)
Derived from the reference map by orthology, which does not show that the pathway is active here.

Reaction sequence 1
1) L-Ornithine <=> L-Glutamate 5-semialdehyde. L-Ornithine + 2-Oxoglutarate <=> L-Glutamate 5-semialdehyde + L-Glutamate (R00667, EC 2.6.1.13). Catalysed by ornithine--oxo-acid transaminase: BJD96_01525, BJD96_10075.
2) L-Glutamate 5-semialdehyde <=> (S)-1-Pyrroline-5-carboxylate. L-Glutamate 5-semialdehyde <=> (S)-1-Pyrroline-5-carboxylate + H2O (R03314). Non-enzymatic.
3) (S)-1-Pyrroline-5-carboxylate <=> L-Proline. L-Proline + NAD+ <=> (S)-1-Pyrroline-5-carboxylate + NADH + H+ (R01248, EC 1.5.1.2). Catalysed by pyrroline-5-carboxylate reductase: BJD96_06820. Alternatively: L-Proline + NADP+ <=> (S)-1-Pyrroline-5-carboxylate + NADPH + H+ (R01251, EC 1.5.1.2). Catalysed by pyrroline-5-carboxylate reductase: BJD96_06820.
4) L-Proline => (S)-1-Pyrroline-5-carboxylate. L-Proline + Quinone <=> (S)-1-Pyrroline-5-carboxylate + Hydroquinone (R01253, EC 1.5.5.2). Catalysed by proline dehydrogenase: BJD96_05560.

Further reactions
  Agmatine => Putrescine. Agmatine + H2O <=> Putrescine + Urea (R01157, EC 3.5.3.11). Catalysed by agmatinase: BJD96_00895, BJD96_12145, BJD96_13715.
  N4-Acetylaminobutanal => 4-Acetamidobutanoate. N4-Acetylaminobutanal + NAD+ + H2O <=> 4-Acetamidobutanoate + NADH + H+ (R05050, EC 1.2.1.3). Catalysed by aldehyde dehydrogenase (NAD+): BJD96_00475, BJD96_04190, BJD96_07405, BJD96_13970.
  L-Glutamate 5-semialdehyde => L-Glutamate. L-Glutamate 5-semialdehyde + NADP+ + H2O <=> L-Glutamate + NADPH + H+ (R13148, EC 1.2.1.88). Catalysed by 1-pyrroline-5-carboxylate dehydrogenase: BJD96_02000.
  L-Arginine => L-Ornithine. L-Arginine + H2O <=> L-Ornithine + Urea (R00551, EC 3.5.3.1). Catalysed by arginase: BJD96_00500, BJD96_03980.
  N(omega)-Hydroxyarginine => Nitric oxide. 2 N(omega)-Hydroxyarginine + Reduced flavodoxin + 2 Oxygen <=> 2 L-Citrulline + 2 Nitric oxide + Oxidized flavodoxin + 2 H2O (R11713, EC 1.14.14.47). Catalysed by nitric-oxide synthase, bacterial: BJD96_04810.
  L-Arginine => N(omega)-Hydroxyarginine. 2 L-Arginine + 2 Reduced flavodoxin + 2 Oxygen <=> 2 N(omega)-Hydroxyarginine + 2 Oxidized flavodoxin + 2 H2O (R11712, EC 1.14.14.47). Catalysed by nitric-oxide synthase, bacterial: BJD96_04810.
  4-Aminobutyraldehyde => 4-Aminobutanoate. 4-Aminobutyraldehyde + NADP+ + H2O <=> 4-Aminobutanoate + NADPH + H+ (R01986, EC 1.2.1.3). Catalysed by aldehyde dehydrogenase (NAD+): BJD96_00475, BJD96_04190, BJD96_07405, BJD96_13970.
  4-Aminobutyraldehyde => 4-Aminobutanoate. 4-Aminobutyraldehyde + NAD+ + H2O <=> 4-Aminobutanoate + NADH + H+ (R02549, EC 1.2.1.3). Catalysed by aldehyde dehydrogenase (NAD+): BJD96_00475, BJD96_04190, BJD96_07405, BJD96_13970.
  Putrescine => N-Acetylputrescine. Acetyl-CoA + Putrescine <=> CoA + N-Acetylputrescine (R01154, EC 2.3.1.57). Catalysed by diamine N-acetyltransferase: BJD96_13545.
  Creatinine => N-Methylhydantoin. Creatinine + H2O <=> N-Methylhydantoin + Ammonia (R02922, EC 3.5.4.21). Catalysed by cytosine/creatinine deaminase: BJD96_00800.
  L-Glutamate 5-semialdehyde => L-Glutamate. L-Glutamate 5-semialdehyde + NAD+ + H2O <=> L-Glutamate + NADH + H+ (R00245, EC 1.2.1.88). Catalysed by 1-pyrroline-5-carboxylate dehydrogenase: BJD96_02000.
  (S)-1-Pyrroline-5-carboxylate => L-Glutamate. (S)-1-Pyrroline-5-carboxylate + NAD+ + 2 H2O <=> L-Glutamate + NADH + H+ (R00707, EC 1.2.1.88). Catalysed by 1-pyrroline-5-carboxylate dehydrogenase: BJD96_02000.
  L-1-Pyrroline-3-hydroxy-5-carboxylate => Hydroxyproline. Hydroxyproline + NAD+ <=> L-1-Pyrroline-3-hydroxy-5-carboxylate + NADH + H+ (R03291, EC 1.5.1.2). Catalysed by pyrroline-5-carboxylate reductase: BJD96_06820.
  L-1-Pyrroline-3-hydroxy-5-carboxylate => Hydroxyproline. Hydroxyproline + NADP+ <=> L-1-Pyrroline-3-hydroxy-5-carboxylate + NADPH + H+ (R03293, EC 1.5.1.2). Catalysed by pyrroline-5-carboxylate reductase: BJD96_06820.
  L-4-Hydroxyglutamate semialdehyde => L-erythro-4-Hydroxyglutamate. L-erythro-4-Hydroxyglutamate + NADH + H+ <=> L-4-Hydroxyglutamate semialdehyde + NAD+ + H2O (R05051, EC 1.2.1.88). Catalysed by 1-pyrroline-5-carboxylate dehydrogenase: BJD96_02000.
  L-erythro-4-Hydroxyglutamate => (4R)-4-Hydroxy-2-oxoglutarate. D-Aspartate + (4R)-4-Hydroxy-2-oxoglutarate <=> Oxaloacetate + L-erythro-4-Hydroxyglutamate (R05053, EC 2.6.1.21). Catalysed by D-alanine transaminase: BJD96_05630.
  L-1-Pyrroline-3-hydroxy-5-carboxylate => L-erythro-4-Hydroxyglutamate. L-1-Pyrroline-3-hydroxy-5-carboxylate + NAD+ + 2 H2O <=> L-erythro-4-Hydroxyglutamate + NADH + H+ (R04444, EC 1.2.1.88). Catalysed by 1-pyrroline-5-carboxylate dehydrogenase: BJD96_02000.
  L-1-Pyrroline-3-hydroxy-5-carboxylate => L-erythro-4-Hydroxyglutamate. L-1-Pyrroline-3-hydroxy-5-carboxylate + NADP+ + 2 H2O <=> L-erythro-4-Hydroxyglutamate + NADPH + H+ (R04445, EC 1.2.1.88). Catalysed by 1-pyrroline-5-carboxylate dehydrogenase: BJD96_02000.

Name of this pathway: Arginine and proline metabolism - Staphylococcus nepalensis
KEGG pathway snl00330
Class: Metabolism > Amino acid metabolism

Modules complete in this genome
  Proline degradation, proline => glutamate (M00970)
  Proline metabolism (M00972)
